Oxidative phosphorylation in Aeromicrobium endophyticum

Class: Energy metabolism. Proteins placed by automatic annotation (unreviewed entries).

Member: cytochrome-c oxidase (EC 7.1.1.9). Genes: ctaD (DX116_14995, A0A371P3E2)
  4 Fe(II)-[cytochrome c] + O2 + 8 H(+)(in) = 4 Fe(III)-[cytochrome c] + 2 H2O + 4 H(+)(out) [RHEA:11436]
